Nucleotide sugar metabolism in Lactobacillus helveticus H10
Subsystem of AGORA2 Lactobacillus helveticus H10, a genome-scale metabolic model of Lactobacillus helveticus H10, version 2.01. It holds 3 reactions and 6 genes.
Reactions are grouped by the subsystem they have in other AGORA2 strains.

1. CDP-3,6-dideoxy-D-glucose 2-epimerase (DDOGE)
   CDP-3,6-dideoxy-D-glucose <-> CDP-3,6-dideoxy-D-mannose  (cytoplasm)
   Genes: LBHH_RS07930 or WP_014563987.1

2. ADP:D-ribose-5-phosphate adenylyltransferase (R5PAT)
   ADP + H+ + alpha-D-Ribose 5-phosphate <-> ADPribose + phosphate  (cytoplasm)
   Genes: LBHH_RS08470 or WP_003633007.1

3. ATP:D-ribose-5-phosphate 1-phosphotransferase (R5PPT)
   ATP + alpha-D-Ribose 5-phosphate <-> ADP + H+ + D-Ribose 1,5-bisphosphate  (cytoplasm)
   Genes: LBHH_RS07230 or AADV52_RS04820